Organism: Chitinivibrio alkaliphilus ACht1. Proteins placed by automatic annotation (unreviewed entries).

Member: glucose-1-phosphate adenylyltransferase (EC 2.7.7.27). Genes: glgC (CALK_0593, U7DD67)
  alpha-D-glucose 1-phosphate + ATP + H(+) = ADP-alpha-D-glucose + diphosphate [RHEA:12120]
Member: starch synthase (EC 2.4.1.21). Genes: glgA (CALK_1256, U7DBK4)
  [(1->4)-alpha-D-glucosyl](n) + ADP-alpha-D-glucose = [(1->4)-alpha-D-glucosyl](n+1) + ADP + H(+) [RHEA:18189]
Other members. Genes: glgB (CALK_0947, U7DCN9)

Pathway: glycogen biosynthesis (glycan biosynthesis) in Chitinivibrio alkaliphilus ACht1.
